Organism: Blastococcus saxobsidens DD2, genome GCF_000284015.1 (Actinomycetota); 11 of 14 orthologous groups of one pathway present.

- GlnS, Glutamyl-tRNA synthetase (COG0008; EC 6.1.1.17): BLASA_RS17500 (WP_014377546.1, 491 aa)
- HemA, Glutamyl-tRNA reductase (COG0373; EC 1.2.1.70): BLASA_RS20410 (WP_014378150.1, 459 aa)
- HemL, Glutamate-1-semialdehyde aminotransferase (COG0001; EC 5.4.3.8): BLASA_RS20385 (WP_014378145.1, 455 aa)
- HemB, Delta-aminolevulinic acid dehydratase (porphobilinogen synthase) (COG0113; EC 4.2.1.24): BLASA_RS20395 (WP_014378147.1, 344 aa)
- HemC, Porphobilinogen deaminase (COG0181; EC 2.5.1.61): BLASA_RS20405 (WP_014378149.1, 328 aa)
- HemD, Uroporphyrinogen-III synthase (COG1587; EC 4.2.1.75): BLASA_RS11005 (WP_014376211.1, 346 aa), BLASA_RS20400 (WP_014378148.1, 514 aa)
- HemE, Uroporphyrinogen-III decarboxylase (COG0407; EC 4.1.1.37): BLASA_RS14930 (WP_014377023.1, 355 aa)
- HemN, Coproporphyrinogen III oxidase, SAM-dependent (COG0635; EC 1.3.98.3): BLASA_RS07185 (WP_014375408.1, 412 aa)
- HemY, Protoporphyrinogen IX oxidase (COG1232; EC 1.3.3.4): BLASA_RS14925 (WP_014377022.1, 466 aa)
- HemH, Protoheme ferro-lyase (ferrochelatase) (COG0276; EC 4.99.1.1): BLASA_RS14145 (WP_014376861.1, 390 aa)
- CysG2, Siroheme synthase (precorrin-2 oxidase/ferrochelatase domain) (COG1648; EC 1.3.1.76): BLASA_RS02400 (WP_014374407.1, 397 aa), BLASA_RS05685 (WP_014375083.1, 411 aa)
Not found in this genome: HemF (COG0408), FldA (COG0716), HemJ (COG1981)

Pathway or system: Heme biosynthesis.
